Glycolysis in Hanamia caeni

Class: Carbohydrate degradation. Proteins placed by automatic annotation (unreviewed entries).

Sub-pathway: D-glyceraldehyde 3-phosphate and glycerone phosphate from D-glucose
Step 2 of 4: glucose-6-phosphate isomerase (EC 5.3.1.9). Genes: pgi (EFY79_15830, A0A3M9NA90)
  alpha-D-glucose 6-phosphate = beta-D-fructose 6-phosphate [RHEA:11816]
Step 3 of 4: 6-phosphofructokinase (EC 2.7.1.11). Genes: pfkA (EFY79_19260, A0A3M9N6F4)
  beta-D-fructose 6-phosphate + ATP = beta-D-fructose 1,6-bisphosphate + ADP + H(+) [RHEA:16109]
Step 4 of 4: fructose-bisphosphate aldolase (EC 4.1.2.13). Genes: EFY79_14540 (A0A3M9NAV5)
  beta-D-fructose 1,6-bisphosphate = D-glyceraldehyde 3-phosphate + dihydroxyacetone phosphate [RHEA:14729]

Sub-pathway: D-glyceraldehyde 3-phosphate from glycerone phosphate
Step 1 of 1: triose-phosphate isomerase (EC 5.3.1.1). Genes: tpiA (EFY79_12025, A0A3M9NE15)
  D-glyceraldehyde 3-phosphate = dihydroxyacetone phosphate [RHEA:18585]

Sub-pathway: pyruvate from D-glyceraldehyde 3-phosphate
Step 2 of 5: phosphoglycerate kinase (EC 2.7.2.3). Genes: pgk (EFY79_04935, A0A3M9NNC2)
  (2R)-3-phosphoglycerate + ATP = (2R)-3-phospho-glyceroyl phosphate + ADP [RHEA:14801]
Step 3 of 5: phosphoglycerate mutase (2,3-diphosphoglycerate-dependent) (EC 5.4.2.11); phosphoglycerate mutase (2,3-diphosphoglycerate-independent) (EC 5.4.2.12). Genes: gpmI (EFY79_10865, A0A3M9NEE8)
  (2R)-2-phosphoglycerate = (2R)-3-phosphoglycerate [RHEA:15901]
Step 4 of 5: phosphopyruvate hydratase (EC 4.2.1.11). Genes: eno (EFY79_15440, A0A3M9NA05)
  (2R)-2-phosphoglycerate = phosphoenolpyruvate + H2O [RHEA:10164]
Step 5 of 5: pyruvate kinase (EC 2.7.1.40). Genes: pyk (EFY79_19265, A0A3M9N6F6)
  pyruvate + ATP = phosphoenolpyruvate + ADP + H(+) [RHEA:18157]
